Peroxisome - Collimonas pratensis
KEGG pathway cpra04146
Organism: Collimonas pratensis (Prokaryotes > Bacteria > Betaproteobacteria > Collimonas)
The steps and any description are KEGG's general ones. This genome's genes are matched to them by orthology.
Class: Cellular Processes > Transport and catabolism

Genes
* CPter91_3870: coA-transferase III family protein [K01796; EC 5.1.99.4]
* CPter91_3869: AMP-binding enzyme family protein [K01897; EC 6.2.1.3]
* CPter91_4969: AMP-binding enzyme family protein [K01897; EC 6.2.1.3]
* CPter91_4970: alpha/beta hydrolase fold family protein [K01897; EC 6.2.1.3]
* CPter91_0046: aminotransferase class-V family protein [K00830; EC 2.6.1.44, 2.6.1.45, 2.6.1.51]
* icd (CPter91_1201): isocitrate dehydrogenase, NADP-dependent [K00031; EC 1.1.1.42]
* CPter91_1692: isocitrate dehydrogenase, NADP-dependent [K00031; EC 1.1.1.42]
* CPter91_5322: HMGL-like family protein [K01640; EC 4.1.3.4]
* CPter91_2867: catalase family protein [K03781; EC 1.11.1.6]
* sodB (CPter91_3862): superoxide dismutase [Fe] [K04564; EC 1.15.1.1]
